A KEGG organism pathway
Organism: Entomomonas moraniae (Prokaryotes > Bacteria > other Gammaproteobacteria > Entomomonas)
Derived from the reference map by orthology, which does not show that the pathway is active here.

## Reaction sequence 1 (genes listed for only part of it)
Step 1: Tetrahydrofolate <=> 5,10-Methylenetetrahydrofolate. 5,10-Methylenetetrahydrofolate + Glycine + H2O <=> Tetrahydrofolate + L-Serine (R00945, EC 2.1.2.1). Catalysed by glycine hydroxymethyltransferase: DM558_02945.
Step 2: 5,10-Methylenetetrahydrofolate <=> 5,10-Methenyltetrahydrofolate. 5,10-Methylenetetrahydrofolate + NADP+ <=> 5,10-Methenyltetrahydrofolate + NADPH (R01220, EC 1.5.1.5). Catalysed by methylenetetrahydrofolate dehydrogenase (NADP+) / methenyltetrahydrofolate cyclohydrolase: folD (DM558_13900).
Step 3: 5,10-Methenyltetrahydrofolate <=> 10-Formyltetrahydrofolate. 5,10-Methenyltetrahydrofolate + H2O <=> 10-Formyltetrahydrofolate + H+ (R01655, EC 3.5.4.9). Catalysed by methylenetetrahydrofolate dehydrogenase (NADP+) / methenyltetrahydrofolate cyclohydrolase: folD.
Step 4: 10-Formyltetrahydrofolate <=> Tetrahydrofolate. Reaction R00943. No gene is listed for this step.

## Reaction sequence 2 (genes listed for only part of it)
Step 1: L-Methionine => S-Adenosyl-L-methionine. Orthophosphate + Diphosphate + S-Adenosyl-L-methionine <=> ATP + L-Methionine + H2O (R00177, EC 2.5.1.6). Catalysed by S-adenosylmethionine synthetase: DM558_14700.
Step 2: S-Adenosyl-L-methionine => S-Adenosyl-L-homocysteine. Reaction R04858. No gene is listed for this step.
Step 3: S-Adenosyl-L-homocysteine => L-Homocysteine. S-Adenosyl-L-homocysteine + H2O <=> Adenosine + L-Homocysteine (R00192, EC 3.13.2.1). Catalysed by adenosylhomocysteinase: DM558_00195.
Step 4: L-Serine + L-Homocysteine => L-Cystathionine. Reaction R01290. No gene is listed for this step.

## Further reactions
* 5-Methyltetrahydrofolate <=> Tetrahydrofolate. 5-Methyltetrahydrofolate + L-Homocysteine <=> Tetrahydrofolate + L-Methionine (R00946, EC 2.1.1.13). Catalysed by 5-methyltetrahydrofolate--homocysteine methyltransferase: DM558_07145.
* Tetrahydrofolate <=> 5,10-Methylenetetrahydrofolate. [Protein]-S8-aminomethyldihydrolipoyllysine + Tetrahydrofolate <=> Dihydrolipoylprotein + 5,10-Methylenetetrahydrofolate + Ammonia (R04125, EC 2.1.2.10). Catalysed by glycine cleavage system T protein (aminomethyltransferase): gcvT (DM558_11425).
* 5,10-Methylenetetrahydrofolate <=> Dihydrofolate. dUMP + 5,10-Methylenetetrahydrofolate <=> Dihydrofolate + dTMP (R02101, EC 2.1.1.45). Catalysed by thymidylate synthase: DM558_15635.
* Dihydrofolate <=> Tetrahydrofolate. Tetrahydrofolate + NAD+ <=> Dihydrofolate + NADH + H+ (R00936, EC 1.5.1.3). Catalysed by dihydrofolate reductase: DM558_15345; dihydromonapterin reductase / dihydrofolate reductase: DM558_13010.
* Dihydrofolate <=> Tetrahydrofolate. Tetrahydrofolate + NADP+ <=> Dihydrofolate + NADPH + H+ (R00939, EC 1.5.1.3). Catalysed by dihydrofolate reductase: DM558_15345; dihydromonapterin reductase / dihydrofolate reductase: DM558_13010.
* 5,10-Methylenetetrahydrofolate => 5-Methyltetrahydrofolate. 5-Methyltetrahydrofolate + NAD+ <=> 5,10-Methylenetetrahydrofolate + NADH + H+ (R07168, EC 1.5.1.54). Catalysed by methylenetetrahydrofolate reductase (NADH): metF (DM558_00190).
* 5,10-Methenyltetrahydrofolate => Folinic acid. Folinic acid <=> 5,10-Methenyltetrahydrofolate + H2O (R02300, EC 2.1.2.10). Catalysed by glycine cleavage system T protein (aminomethyltransferase): gcvT.
* Folinic acid => 5,10-Methenyltetrahydrofolate. ATP + Folinic acid + H+ <=> ADP + Orthophosphate + 5,10-Methenyltetrahydrofolate (R02301, EC 6.3.3.2). Catalysed by 5-formyltetrahydrofolate cyclo-ligase: DM558_03010.
* 5,10-Methenyltetrahydrofolate => Tetrahydrofolate. 5'-Phosphoribosylglycinamide + 5,10-Methenyltetrahydrofolate + H2O <=> 5'-Phosphoribosyl-N-formylglycinamide + Tetrahydrofolate (R04326, EC 2.1.2.2). Catalysed by phosphoribosylglycinamide formyltransferase 1: DM558_10750.
* 10-Formyltetrahydrofolate => Tetrahydrofolate. 10-Formyltetrahydrofolate + H2O <=> Formate + Tetrahydrofolate (R00944, EC 3.5.1.10). Catalysed by formyltetrahydrofolate deformylase: purU (DM558_00805).
* 10-Formyltetrahydrofolate <=> Tetrahydrofolate. 10-Formyltetrahydrofolate + 5'-Phosphoribosylglycinamide <=> Tetrahydrofolate + 5'-Phosphoribosyl-N-formylglycinamide (R04325, EC 2.1.2.2). Catalysed by phosphoribosylglycinamide formyltransferase 1: DM558_10750.
* 10-Formyltetrahydrofolate <=> Tetrahydrofolate. 10-Formyltetrahydrofolate + 1-(5'-Phosphoribosyl)-5-amino-4-imidazolecarboxamide <=> Tetrahydrofolate + 1-(5'-Phosphoribosyl)-5-formamido-4-imidazolecarboxamide (R04560, EC 2.1.2.3). Catalysed by phosphoribosylaminoimidazolecarboxamide formyltransferase / IMP cyclohydrolase: purH (DM558_05385).
* Folate => Tetrahydrofolate. Tetrahydrofolate + 2 NAD+ <=> Folate + 2 NADH + 2 H+ (R00937, EC 1.5.1.3). Catalysed by dihydrofolate reductase: DM558_15345.
* Folate => Tetrahydrofolate. Tetrahydrofolate + 2 NADP+ <=> Folate + 2 NADPH + 2 H+ (R00940, EC 1.5.1.3). Catalysed by dihydrofolate reductase: DM558_15345.
* Folate <=> Dihydrofolate. Dihydrofolate + NAD+ <=> Folate + NADH + H+ (R02235, EC 1.5.1.3). Catalysed by dihydrofolate reductase: DM558_15345.
* Folate <=> Dihydrofolate. Dihydrofolate + NADP+ <=> Folate + NADPH + H+ (R02236, EC 1.5.1.3). Catalysed by dihydrofolate reductase: DM558_15345.

## Other genes on the map
* lpdA (DM558_08295): dihydrolipoyl dehydrogenase [K00382; EC 1.8.1.4]
* gcvH (DM558_11420): glycine cleavage system protein GcvH [K02437]

Name of this pathway: One carbon pool by folate - Entomomonas moraniae
KEGG pathway emo00670
Class: Metabolism > Metabolism of cofactors and vitamins

## Modules complete in this genome
* Tetrahydrofolate biosynthesis, GTP => THF (M00126)
